Pathway: Oxidative phosphorylation - Guillardia theta
KEGG pathway gtt00190
Organism: Guillardia theta (Eukaryotes > Protists > other Eukaryota > Cryptomonads)
Genes are placed on KEGG's reference pathway by orthology. The organism may not use every step.
Class: Metabolism > Energy metabolism

[Reactions]
* Succinate + Quinone => Fumarate + Hydroquinone. Quinone + Succinate <=> Hydroquinone + Fumarate (R02164, EC 1.3.5.1). Catalysed by succinate dehydrogenase (ubiquinone) flavoprotein subunit: GUITHDRAFT_159138; succinate dehydrogenase (ubiquinone) iron-sulfur subunit: GUITHDRAFT_159012.
* Ubiquinone + NADH + H+ => Ubiquinol + NAD+. Ubiquinone + NADH + H+ + 4 H+ <=> Ubiquinol + NAD+ + 4 H+ (R11945, EC 7.1.1.2). Catalysed by NADH dehydrogenase (ubiquinone) flavoprotein 1: GUITHDRAFT_198396; NADH dehydrogenase (ubiquinone) flavoprotein 2: GUITHDRAFT_151242.
* Ubiquinone + Succinate <=> Ubiquinol + Fumarate (R13223, EC 1.3.5.1). Catalysed by succinate dehydrogenase (ubiquinone) flavoprotein subunit: GUITHDRAFT_159138; succinate dehydrogenase (ubiquinone) iron-sulfur subunit: GUITHDRAFT_159012.

[Other genes on the map]
* GUITHDRAFT_70946: hypothetical protein [K03938]
* GUITHDRAFT_165716: hypothetical protein [K03939]
* GUITHDRAFT_150588: hypothetical protein [K03950]
* GUITHDRAFT_160957: hypothetical protein [K03953]
* GUITHDRAFT_110892: hypothetical protein [K03955]
* GUITHDRAFT_112529: hypothetical protein [K11352]
* GUITHDRAFT_146129: hypothetical protein [K11353]
* GUITHDRAFT_97918: hypothetical protein [K03963]
* GUITHDRAFT_155205: hypothetical protein [K03965]
* GUITHDRAFT_153600: hypothetical protein [K03966]
* GUITHDRAFT_150973: hypothetical protein [K03885; EC 1.6.5.9]
* GUITHDRAFT_98053: hypothetical protein [K03885; EC 1.6.5.9]
* GUITHDRAFT_67785: hypothetical protein [K00411; EC 7.1.1.8]
* GUITHDRAFT_164178: hypothetical protein [K00413]
* GUITHDRAFT_91152: hypothetical protein [K00416]
* GUITHDRAFT_156324: hypothetical protein [K00417]
* GUITHDRAFT_153289: hypothetical protein [K00419]
* GUITHDRAFT_73866: hypothetical protein [K02257; EC 2.5.1.141]
* GUITHDRAFT_160714: hypothetical protein [K02265]
* GUITHDRAFT_102457: hypothetical protein [K02266]
* GUITHDRAFT_149927: hypothetical protein [K02267]
* GUITHDRAFT_107319: hypothetical protein [K02258]
* GUITHDRAFT_104486: hypothetical protein [K02259; EC 1.17.99.9]
* GUITHDRAFT_150937: hypothetical protein [K08738]
* GUITHDRAFT_150858: hypothetical protein [K02115]
* GUITHDRAFT_164186: hypothetical protein [K02136]
* GUITHDRAFT_151115: hypothetical protein [K02134]
* GUITHDRAFT_150228: hypothetical protein [K02137]
* GUITHDRAFT_152586: hypothetical protein [K02139]
* GUITHDRAFT_106940: hypothetical protein [K02140]
* GUITHDRAFT_164516: hypothetical protein [K02145; EC 7.1.2.2]
* GUITHDRAFT_97260: hypothetical protein [K02147]
* GUITHDRAFT_109219: hypothetical protein [K02148]
* GUITHDRAFT_164927: hypothetical protein [K02149]
* GUITHDRAFT_155499: vacuolar ATP synthase subunit [K02150]
* GUITHDRAFT_64224: hypothetical protein [K02151]
* GUITHDRAFT_165679: hypothetical protein [K02152]
* GUITHDRAFT_149144: hypothetical protein [K02144]
* GUITHDRAFT_166039: hypothetical protein [K02144]
* GUITHDRAFT_158958: hypothetical protein [K02154]
* GUITHDRAFT_161867: hypothetical protein [K02154]
* GUITHDRAFT_163570: hypothetical protein [K02154]
* GUITHDRAFT_156239: hypothetical protein [K02155]
* GUITHDRAFT_166617: hypothetical protein [K02155]
* GUITHDRAFT_96003: hypothetical protein [K02155]
* GUITHDRAFT_89830: hypothetical protein [K03661]
* GUITHDRAFT_96472: hypothetical protein [K02146]
* GUITHDRAFT_113352: hypothetical protein [K02153]
* GUITHDRAFT_75022: hypothetical protein [K01535; EC 7.1.2.1]
* GUITHDRAFT_82635: hypothetical protein [K01535; EC 7.1.2.1]
